# Nitrogen metabolism - Candidatus Chlorohelix allophototropha
KEGG pathway call00910
Organism: Candidatus Chlorohelix allophototropha (Prokaryotes > Bacteria > Chloroflexota > Chlorohelix)
Projected from a reference pathway through KEGG orthologs, so not all of it need apply to this organism.
Class: Metabolism > Energy metabolism

The biological process of the nitrogen cycle is a complex interplay among different microorganisms catalyzing different reactions, where nitrogen is found in various oxidation states ranging from +5 in nitrate to -3 in ammonia. The core nitrogen cycle involves four reduction pathways and two oxidation pathways. Nitrogen fixation is the process of reducing atmospheric molecular nitrogen to ammonia, a biologically useful reduced form incorporated into amino acids and other vital compounds. The ability of fixing atmospheric nitrogen by the nitrogenase enzyme complex is present in restricted prokaryotes (diazotrophs). The other reduction pathways are assimilatory nitrate reduction and dissimilatory nitrate reduction both for conversion to ammonia, and denitrification. Denitrification is a respiration in which nitrate or nitrite is reduced as a terminal electron acceptor under low oxygen or anoxic conditions, producing gaseous nitrogen compounds (N2, NO and N2O) to the atmosphere. The two oxidation pathways are nitrification and anaerobic ammonium oxidation (anammox). Nitrification is the oxidation of ammonia (NH3) with oxygen into nitrite followed by the oxidation of nitrite into nitrate. The first step is performed by ammonia-oxidizing microorganisms (e.g., Nitrosomonas and Nitrosococcus) and the second step by nitrite-oxidizing microorganisms (e.g., Nitrobacter). Anammox is a biochemical process of oxidizing ammonium (NH4+) into dinitrogen gas (N2) using nitrite as an electron acceptor. It occurs in the anammoxosome, a membrane bound compartment inside the cytoplasm, of anammox bacteria (e.g., Planctomycetes).

## Reactions
Nitrogen => Ammonia. 16 ATP + Nitrogen + 8 Reduced ferredoxin + 8 H+ + 16 H2O <=> 16 Orthophosphate + 16 ADP + 8 Oxidized ferredoxin + 2 Ammonia + Hydrogen (R05185, EC 1.18.6.1). Catalysed by nitrogenase molybdenum-iron protein alpha chain: OZ401_004303, OZ401_004642, OZ401_004653; nitrogenase iron protein NifH: nifH (OZ401_004307), nifH (OZ401_004643), nifH (OZ401_004654); nitrogenase molybdenum-iron protein beta chain: OZ401_004302, OZ401_004641, OZ401_004652.
Ammonia => L-Glutamine. ATP + L-Glutamate + Ammonia <=> ADP + Orthophosphate + L-Glutamine (R00253, EC 6.3.1.2). Catalysed by glutamine synthetase: glnA (OZ401_000043), OZ401_002905.
L-Glutamate <=> Ammonia. L-Glutamate + NAD+ + H2O <=> 2-Oxoglutarate + Ammonia + NADH + H+ (R00243, EC 1.4.1.3). Catalysed by glutamate dehydrogenase (NAD(P)+): OZ401_001481, OZ401_003433.
L-Glutamate <=> Ammonia. L-Glutamate + NADP+ + H2O <=> 2-Oxoglutarate + Ammonia + NADPH + H+ (R00248, EC 1.4.1.13, 1.4.1.3). Catalysed by glutamate dehydrogenase (NAD(P)+): OZ401_001481, OZ401_003433; glutamate synthase (NADPH) large chain: OZ401_000530.
L-Glutamine => L-Glutamate. 2 L-Glutamate + NADP+ <=> L-Glutamine + 2-Oxoglutarate + NADPH + H+ (R00114, EC 1.4.1.13). Catalysed by glutamate synthase (NADPH) large chain: OZ401_000530.
CO2 => HCO3-. HCO3- + H+ <=> CO2 + H2O (R10092, EC 4.2.1.1). Catalysed by carbonic anhydrase: OZ401_004163.

## Modules complete in this genome
Nitrogen fixation, nitrogen => ammonia (M00175)
